Pathway: Carbon fixation pathways in prokaryotes - Corynebacterium appendicis
KEGG pathway capp00720
Organism: Corynebacterium appendicis (Prokaryotes > Bacteria > Actinomycetota > Corynebacterium)
The steps and any description are KEGG's general ones. This genome's genes are matched to them by orthology.
Class: Metabolism > Energy metabolism

Phosphate acetyltransferase-acetate kinase pathway, acetyl-CoA => acetate (module M00579, complete in this genome):
(1) Acetyl-CoA <=> Acetyl phosphate. Acetyl-CoA + Orthophosphate <=> CoA + Acetyl phosphate (R00230, EC 2.3.1.8). Catalysed by phosphate acetyltransferase: pta (CAPP_10090).
(2) Acetyl phosphate <=> Acetate. ATP + Acetate <=> ADP + Acetyl phosphate (R00315, EC 2.7.2.1). Catalysed by acetate kinase: ackA (CAPP_10085).

Further reactions:
  Succinate <=> Fumarate. Quinone + Succinate <=> Hydroquinone + Fumarate (R02164, EC 1.3.5.1). Catalysed by succinate dehydrogenase flavoprotein subunit: frdA (CAPP_01015); succinate dehydrogenase iron-sulfur subunit: frdB (CAPP_01020); succinate dehydrogenase cytochrome b subunit: CAPP_01010.
  Fumarate <=> (S)-Malate. (S)-Malate <=> Fumarate + H2O (R01082, EC 4.2.1.2). Catalysed by fumarate hydratase, class II: fumC (CAPP_03965).
  Acetoacetyl-CoA => Acetyl-CoA. 2 Acetyl-CoA <=> CoA + Acetoacetyl-CoA (R00238, EC 2.3.1.9). Catalysed by acetyl-CoA C-acetyltransferase: fadI (CAPP_08130), bktB (CAPP_08910).
  Pyruvate => Oxaloacetate. ATP + Pyruvate + HCO3- <=> ADP + Orthophosphate + Oxaloacetate (R00344, EC 6.4.1.1). Catalysed by pyruvate carboxylase: cfiB (CAPP_02175).
  Oxaloacetate => (S)-Malate. (S)-Malate + NAD+ <=> Oxaloacetate + NADH + H+ (R00342, EC 1.1.1.37). Catalysed by malate dehydrogenase: mdh (CAPP_08930).
  2-Oxoglutarate => Isocitrate. Isocitrate + NADP+ <=> 2-Oxoglutarate + CO2 + NADPH + H+ (R00267, EC 1.1.1.42). Catalysed by isocitrate dehydrogenase: icd (CAPP_02085).
  Isocitrate => cis-Aconitate. Isocitrate <=> cis-Aconitate + H2O (R01900, EC 4.2.1.3). Catalysed by aconitate hydratase A / 2-methylisocitrate dehydratase: acn (CAPP_06150).
  cis-Aconitate => Citrate. Citrate <=> cis-Aconitate + H2O (R01325, EC 4.2.1.3). Catalysed by aconitate hydratase A / 2-methylisocitrate dehydratase: acn.
  Formate + Tetrahydrofolate => 10-Formyltetrahydrofolate. Tetrahydrofolate + Formate + ATP <=> ADP + Orthophosphate + 10-Formyltetrahydrofolate (R00943, EC 6.3.4.3). Catalysed by formate--tetrahydrofolate ligase: fhs (CAPP_06030).
  10-Formyltetrahydrofolate => 5,10-Methenyltetrahydrofolate. 5,10-Methenyltetrahydrofolate + H2O <=> 10-Formyltetrahydrofolate + H+ (R01655, EC 3.5.4.9). Catalysed by methylenetetrahydrofolate dehydrogenase (NADP+) / methenyltetrahydrofolate cyclohydrolase: folD1 (CAPP_02030).
  5,10-Methenyltetrahydrofolate => 5,10-Methylenetetrahydrofolate. 5,10-Methylenetetrahydrofolate + NADP+ <=> 5,10-Methenyltetrahydrofolate + NADPH (R01220, EC 1.5.1.5). Catalysed by methylenetetrahydrofolate dehydrogenase (NADP+) / methenyltetrahydrofolate cyclohydrolase: folD1.
  5,10-Methylenetetrahydrofolate => 5-Methyltetrahydrofolate. 5-Methyltetrahydrofolate + NAD+ <=> 5,10-Methylenetetrahydrofolate + NADH + H+ (R07168, EC 1.5.1.54). Catalysed by methylenetetrahydrofolate reductase (NADH): metF (CAPP_00150).

Modules complete in this genome:
  Phosphate acetyltransferase-acetate kinase pathway, acetyl-CoA => acetate (M00579)
